Pyridoxine 5'-phosphate biosynthesis in Mycolicibacterium vaccae ATCC 25954

Class: Cofactor biosynthesis. Proteins placed by automatic annotation (unreviewed entries).

Sub-pathway: pyridoxine 5'-phosphate from D-erythrose 4-phosphate
Step 3 of 5: phosphoserine transaminase (EC 2.6.1.52). Genes: serC (MVAC_28396, K0UB56)
  O-phospho-L-serine + 2-oxoglutarate = 3-phosphooxypyruvate + L-glutamate [RHEA:14329]
  4-(phosphooxy)-L-threonine + 2-oxoglutarate = (R)-3-hydroxy-2-oxo-4-phosphooxybutanoate + L-glutamate [RHEA:16573]
